Acsbg2
Organism: Rattus norvegicus (translated from human by orthology)
Identifier: A1L1K7
Protein name: Long-chain-fatty-acid--CoA ligase ACSBG2

Regulation collected from pathway and interaction resources:
- Signalling regulators without a cited paper, each activates Acsbg2: A0A8I6APA0, Src [KEGG]
- Signalling regulators without a cited paper, each inhibits Acsbg2: Cblb [KEGG]